1,6-anhydro-N-acetylmuramate degradation in Rhodanobacter thiooxydans

Class: Amino-sugar metabolism. Proteins placed by automatic annotation (unreviewed entries).

Member: anhydro-N-acetylmuramic acid kinase (EC 2.7.1.170). Genes: anmK (RHOFW104T7_05210, A0A154QLG6)
  1,6-anhydro-N-acetyl-beta-muramate + ATP + H2O = N-acetyl-D-muramate 6-phosphate + ADP + H(+) [RHEA:24952]
